1,4-dihydroxy-2-naphthoate biosynthesis in Klenkia soli

Class: Quinol/quinone metabolism. Proteins placed by automatic annotation (unreviewed entries).

Sub-pathway: 1,4-dihydroxy-2-naphthoate from chorismate
Step 2 of 7: 2-succinyl-5-enolpyruvyl-6-hydroxy-3-cyclohexene-1-carboxylic-acid synthase (EC 2.2.1.9). Genes: menD (SAMN05660199_00550, A0A1H0D9S8)
  isochorismate + 2-oxoglutarate + H(+) = 5-enolpyruvoyl-6-hydroxy-2-succinyl-cyclohex-3-ene-1-carboxylate + CO2 [RHEA:25593]
Step 4 of 7: o-succinylbenzoate synthase (EC 4.2.1.113). Genes: menC (SAMN05660199_00551, A0A1H0D9N9)
  (1R,6R)-6-hydroxy-2-succinyl-cyclohexa-2,4-diene-1-carboxylate = 2-succinylbenzoate + H2O [RHEA:10196]
Step 6 of 7: 1,4-dihydroxy-2-naphthoyl-CoA synthase (EC 4.1.3.36). Genes: menB (SAMN05660199_02938, A0A1H0P1P8)
  2-succinylbenzoyl-CoA + H(+) = 1,4-dihydroxy-2-naphthoyl-CoA + H2O [RHEA:26562]

Not placed at a step:
Other members. Genes: SAMN05660199_03844 (A0A1H0SI17)
